Pathway: Biosynthesis of siderophore group nonribosomal peptides - Streptomyces hawaiiensis
KEGG pathway shaw01053
Organism: Streptomyces hawaiiensis (Prokaryotes > Bacteria > Actinomycetota > Streptomyces)
Derived from the reference map by orthology, which does not show that the pathway is active here.
Only part of this genome's gene assignments is listed here.
Class: Metabolism > Metabolism of terpenoids and polyketides

Reactions:
- 2,3-Dihydroxybenzoate => Enterochelin. 6 ATP + 3 2,3-Dihydroxybenzoate + 3 L-Serine <=> Enterochelin + 6 AMP + 6 Diphosphate (R07644, EC 6.3.2.14). Catalysed by enterobactin synthetase component D / holo-[acyl-carrier protein] synthase: CEB94_35135.
